Isoleucine, leucine, valine biosynthesis in Kineothrix MB12-C1

Genome GCF_030863805.1 (Clostridia); 10 of 11 orthologous groups present.

- IlvA, Threonine deaminase (COG1171; EC 4.3.1.19): RBB56_RS17825 (WP_306722210.1, 403 aa)
- IlvB, Acetolactate synthase large subunit (COG0028; EC 2.2.1.6): RBB56_RS00825 (WP_306722057.1, 538 aa), RBB56_RS16945 (WP_306720134.1, 564 aa)
- IlvH, Acetolactate synthase small subunit (COG0440; EC 2.2.1.6): RBB56_RS00815 (WP_306720488.1, 165 aa), RBB56_RS00820 (WP_306720489.1, 161 aa)
- IlvC, Ketol-acid reductoisomerase (COG0059; EC 1.1.1.86): RBB56_RS00810 (WP_306720487.1, 339 aa)
- IlvD, Dihydroxyacid dehydratase (COG0129; EC 4.2.1.9): RBB56_RS09775 (WP_306718684.1, 594 aa), RBB56_RS16940 (WP_306722202.1, 556 aa)
- LeuA, Isopropylmalate synthase (COG0119; EC 2.3.3.13): RBB56_RS11390 (WP_306719080.1, 510 aa), RBB56_RS12120 (WP_306719214.1, 563 aa), RBB56_RS16680 (WP_306720086.1, 470 aa)
- LeuC, 3-isopropylmalate dehydratase large subunit (COG0065; EC 4.2.1.33): RBB56_RS00795 (WP_306720484.1, 421 aa)
- LeuD, 3-isopropylmalate dehydratase small subunit (COG0066; EC 4.2.1.33): RBB56_RS00790 (WP_306720483.1, 162 aa)
- IlvE, Branched-chain amino acid aminotransferase (COG0115; EC 2.6.1.42): RBB56_RS14355 (WP_306722166.1, 353 aa)
- AspB, Alanine aminotransferase (COG0436; EC 2.6.1.2): RBB56_RS06475 (WP_306721566.1, 406 aa), RBB56_RS10805 (WP_306718960.1, 391 aa), RBB56_RS11790 (WP_306719153.1, 395 aa), RBB56_RS13200 (WP_306719435.1, 404 aa)
Not found in this genome: TyrB (COG1448)
